Asparagine biosynthesis

Organism: Vigna radiata
Source: Plant Reactome R-VRA-1119553; GO: obsolete L-asparagine biosynthetic process from oxaloacetate (GO:0019266)

Inferred computationally, by protein orthology, from the curated rice pathway; names of forms and residue numbers follow that pathway's proteins.

Parent pathway: Amino acid biosynthesis

Steps (the source gives no order):

1. Conversion of L-Glu to L-Asp
Reaction: L-Glu + OA → L-Asp + 2OG
Compartment: plastid stroma
Enzyme or catalyst: aspartate aminotransferase, L-aspartate:2-oxoglutarate transaminase activity (EC 2.6.1.1)
Where:
  L-Glu = L-glutamate(1-)
  OA = oxaloacetate(2-)
  L-Asp = L-aspartate(1-)
  2OG = 2-oxoglutarate(2-)
  aspartate aminotransferase = any of LOC106776015, LOC106764754, Homologues of Aminotransferase
  Homologues of Aminotransferase = any of LOC106775438, Vradi02g12770
Follows, from another pathway: Asparaginase (in Asparagine degradation I)

2. Formation of L-Asn catalyzed by asparagine synthase
Reaction: L-Gln + L-Asp + ATP + H2O → PPi + L-Glu + L-Asn + AMP
Compartment: cytosol
Enzyme or catalyst: LOC106756016, asparagine synthase (glutamine-hydrolyzing) activity (EC 6.3.5.4)
Where:
  L-Gln = L-glutamine zwitterion
  L-Asn = L-asparagine zwitterion
Follows, from another pathway: Aspartate aminotransferase (in Aspartate biosynthesis I)

3. Formation of L-Asn catalyzed by aspartate-ammonia ligase
Reaction: L-Asp + NH3 + ATP → PPi + L-Asn + AMP
Compartment: cytosol
Enzyme or catalyst: LOC106756016, aspartate-ammonia ligase activity (EC 6.3.1.1)

Genes (5): LOC106756016, LOC106764754, LOC106775438, LOC106776015, Vradi02g12770